One subsystem of EMBL GEMs Glycomyces harbinensis CGMCC 4 3516, a genome-scale metabolic model of Glycomyces harbinensis CGMCC 4 3516: 7 reactions and 3 genes.
The model file names no subsystems; reactions are grouped by the subsystem or pathway that their identifiers have in BiGG, VMH, KEGG or MetaCyc, so a group may be only a fragment of its pathway.

1. 4 hydroxyphenylacetate 3 monooxygenase FADH2, EC 1.14.14.9
   FADH2 + O2 + 4-Hydroxyphenylacetate => FAD + H2O + 3-4-Dihydroxyphenylacetate  (cytosol)

2. 3 4 dihydroxyphenylacetate 2 3 dioxygenase, EC 1.13.11.15
   O2 + 3-4-Dihydroxyphenylacetate => H+ + 2-Hydroxy-5-carboxymethylmuconate-Semialdehyde  (cytosol)

3. 4 carboxy 2 hydroxymuconate 6 semialdehyde dehydrogenase, EC 1.2.1.60
   H2O + NAD+ + 2-Hydroxy-5-carboxymethylmuconate-Semialdehyde => 2 H+ + NADH + 5-Carboxymethyl-2-hydroxymuconate  (cytosol)

4. 5 carboxymethyl 2 hydroxymuconate delta isomerase, EC 5.3.3.10
   5-Carboxymethyl-2-hydroxymuconate => 5-Carboxy-2-oxohept-3-enedioate  (cytosol)

5. 5 carboxy 2 oxohept 3 enedioate decarboxylation
   H+ + 5-Carboxy-2-oxohept-3-enedioate => CO2 + 2-Hydroxyhepta-2-4-dienedioate  (cytosol)
   Genes: WP_091029872.1

6. 2hh24dd hydratase
   H2O + 2-Hydroxyhepta-2-4-dienedioate => 4-Hydroxy-2-ketopimelate  (cytosol)
   Genes: WP_091027393.1

7. 4h2kpi Lyase, EC 4.1.2.52
   4-Hydroxy-2-ketopimelate => Pyruvate + Succinic semialdehyde  (cytosol)
   Genes: WP_091039393.1

Genes: WP_091027393.1, WP_091039393.1, WP_091029872.1

Subsystem: 4 hydroxyphenylacetate catabolism